Pathway: Base excision repair - Symbiopectobacterium purcellii
KEGG pathway sym03410
Organism: Symbiopectobacterium purcellii (Prokaryotes > Bacteria > Enterobacteria > Symbiopectobacterium)
Derived from the reference map by orthology, which does not show that the pathway is active here.
Class: Genetic Information Processing > Replication and repair

Base excision repair (BER) is the predominant DNA damage repair pathway for the processing of small base lesions, derived from oxidation and alkylation damages. BER is normally defined as DNA repair initiated by lesion-specific DNA glycosylases and completed by either of the two sub-pathways: short-patch BER where only one nucleotide is replaced and long-patch BER where 2-13 nucleotides are replaced. Each sub-pathway of BER relies on the formation of protein complexes that assemble at the site of the DNA lesion and facilitate repair in a coordinated fashion. This process of complex formation appears to provide an increase in specificity and efficiency to the BER pathway, thereby facilitating the maintenance of genome integrity by preventing the accumulation of highly toxic repair intermediates.

## Genes
* nth (K6K13_10160): endonuclease III [K10773; EC 3.2.2.-, 4.2.99.18]
* ung (K6K13_15575): uracil-DNA glycosylase [K03648; EC 3.2.2.27]
* mutY (K6K13_19405): A/G-specific adenine glycosylase [K03575; EC 3.2.2.31]
* mutM (K6K13_20235): bifunctional DNA-formamidopyrimidine glycosylase/DNA-(apurinic or apyrimidinic site) lyase [K10563; EC 3.2.2.23, 4.2.99.18]
* K6K13_19820: DNA-3-methyladenine glycosylase 2 family protein [K01247; EC 3.2.2.21]
* K6K13_20570: DNA-3-methyladenine glycosylase I [K01246; EC 3.2.2.20]
* xthA (K6K13_10400): exodeoxyribonuclease III [K01142; EC 3.1.11.2]
* nfo (K6K13_08145): deoxyribonuclease IV [K01151; EC 3.1.21.2]
* polA (K6K13_21070): DNA polymerase I [K02335; EC 2.7.7.7]
* recJ (K6K13_03580): single-stranded-DNA-specific exonuclease RecJ [K07462; EC 3.1.-.-]
* ligA (K6K13_17095): NAD-dependent DNA ligase LigA [K01972; EC 6.5.1.2]
